Organism: Mus musculus (translated from human by orthology)
Evidence: text mining, prediction, high-throughput screens or automatic expansion of pathway diagrams; not curated as such by hand

Text-mined or predicted regulation:
Transcription factors without a cited paper, each regulates transcription of [this gene product]: Cebpa, Tfap2c [PAZAR, DoRothEA confidence D]; Six5 [ENCODE-proximal]; Zfp110, Zfp369 [ReMap, DoRothEA confidence D]

Target: Zfp189
Identifier: Q8BKP2